Phytoene biosynthesis in Geodermatophilus sabuli

Class: Carotenoid biosynthesis. Proteins placed by automatic annotation (unreviewed entries).

Other members. Genes: SAMN06893097_101814 (A0A285EAD3)
